One subsystem of Pvulpinum (Penicillium-GEMs), a genome-scale metabolic model of Penicillium vulpinum: 5 reactions and 2 genes.
The model file names no subsystems; reactions are grouped by the subsystem or pathway that their identifiers have in BiGG, VMH, KEGG or MetaCyc, so a group may be only a fragment of its pathway.

1. no name ENZRXN-20285
   (3R)-3-hydroxy-arachidoyl-CoA => H2O + trans-arachido-2-enoyl-CoA  (CCO-CYTOSOL)
   Genes: PENSP8T00000001410

2. no name ENZRXN-20293
   (3R)-3-hydroxy-cerotoyl-CoA => H2O + trans-cerot-2-enoyl-CoA  (CCO-CYTOSOL)
   Genes: PENSP8T00000001410

3. no name ENZRXN-20292
   (3R)-3-hydroxy-lignoceroyl-CoA => trans-lignocer-2-enoyl-CoA + H2O  (CCO-CYTOSOL)
   Genes: PENSP8T00000001410

4. no name ENZRXN-20313
   H+ + malonyl-CoA + docosanoyl-CoA => 3-oxo-lignoceroyl-CoA + CoA + CO2  (CCO-CYTOSOL)
   Genes: PENSP8T00000005083

5. no name ENZRXN-20291
   (3R)-3-hydroxy-behenoyl-CoA => H2O + trans-docos-2-enoyl-CoA  (CCO-CYTOSOL)
   Genes: PENSP8T00000001410

Subsystem: very long chain fatty acid biosynthesis II